Protein glycosylation in Bombyx mori

Class: Protein modification. Proteins placed by automatic annotation (unreviewed entries).

Member: alpha-1,3-mannosyl-glycoprotein 2-beta-N-acetylglucosaminyltransferase (EC 2.4.1.101). Genes: gly (F8WLR8)
  N(4)-(alpha-D-Man-(1->3)-[alpha-D-Man-(1->3)-[alpha-D-Man-(1->6)]-alpha-D-Man-(1->6)]-beta-D-Man-(1->4)-beta-D-GlcNAc-(1->4)-beta-D-GlcNAc)-L-asparaginyl-[protein] (N-glucan mannose isomer 5A1,2) + UDP-N-acetyl-alpha-D-glucosamine = N(4)-{beta-D-GlcNAc-(1->2)-alpha-D-Man-(1->3)-[alpha-D-Man-(1->3)-[alpha-D-Man-(1->6)]-alpha-D-Man-(1->6)]-beta-D-Man-(1->4)-beta-D-GlcNAc-(1->4)-beta-D-GlcNAc}-L-asparaginyl-[protein] + UDP + H(+) [RHEA:11456]
Member: alpha-1,6-mannosyl-glycoprotein 2-beta-N-acetylglucosaminyltransferase (EC 2.4.1.143). Genes: MGAT2 (A0A451FEC8), GNTII (A0A7I8AK36)
  an N(4)-{beta-D-GlcNAc-(1->2)-alpha-D-Man-(1->3)-[alpha-D-Man-(1->6)]-beta-D-Man-(1->4)-beta-D-GlcNAc-(1->4)-beta-D-GlcNAc}-L-asparaginyl-[protein] + UDP-N-acetyl-alpha-D-glucosamine = N(4)-{beta-D-GlcNAc-(1->2)-alpha-D-Man-(1->3)-[beta-D-GlcNAc-(1->2)-alpha-D-Man-(1->6)]-beta-D-Man-(1->4)-beta-D-GlcNAc-(1->4)-beta-D-GlcNAc}-L-asparaginyl-[protein] + UDP + H(+) [RHEA:12941]
Member: dolichyl-phosphate beta-D-mannosyltransferase (EC 2.4.1.83). Genes: Q1HPN8
  a di-trans,poly-cis-dolichyl phosphate + GDP-alpha-D-mannose = a di-trans,poly-cis-dolichyl beta-D-mannosyl phosphate + GDP [RHEA:21184]
Member: galactosylgalactosylxylosylprotein 3-beta-glucuronosyltransferase (EC 2.4.1.135). Genes: B5A9M8
  3-O-(beta-D-galactosyl-(1->3)-beta-D-galactosyl-(1->4)-beta-D-xylosyl)-L-seryl-[protein] + UDP-alpha-D-glucuronate = 3-O-(beta-D-GlcA-(1->3)-beta-D-Gal-(1->3)-beta-D-Gal-(1->4)-beta-D-Xyl)-L-seryl-[protein] + UDP + H(+) [RHEA:24168]
Member: peptide-O-fucosyltransferase (EC 2.4.1.221). Genes: pofut1 (Q00P42), fut12 (Q659S0)
  L-seryl-[protein] + GDP-beta-L-fucose = 3-O-(alpha-L-fucosyl)-L-seryl-[protein] + GDP + H(+) [RHEA:63644]
  L-threonyl-[protein] + GDP-beta-L-fucose = 3-O-(alpha-L-fucosyl)-L-threonyl-[protein] + GDP + H(+) [RHEA:70491]
Other members. Genes: A0FDQ5, Bm_Bre4 (G1UHW5), FucT (H9JL25), GalNAc-T (L7WM53), 692614 (A0A8R1TAH9), 733008 (A0A8R1TBE6), 778504 (A0A8R1TBS0), 100862838 (A0A8R1THB0), LOC100174850 (A0A8R1XED6), 100653407 (A0A8R1XLF0), 101742412 (A0A8R2HNZ8)
